Tricarboxylic acid cycle in Natronolimnohabitans innermongolicus JCM 12255

Class: Carbohydrate metabolism. Proteins placed by automatic annotation (unreviewed entries).

Sub-pathway: (S)-malate from fumarate
Step 1 of 1: fumarate hydratase (EC 4.2.1.2). Genes: fumC (C493_00250, L9XNJ1)
  (S)-malate = fumarate + H2O [RHEA:12460]

Sub-pathway: isocitrate from oxaloacetate
Step 1 of 2: citrate synthase (unknown stereospecificity) (EC 2.3.3.16); citrate (Si)-synthase (EC 2.3.3.1). Genes: C493_15348 (L9WUQ8)
  oxaloacetate + acetyl-CoA + H2O = citrate + CoA + H(+) [RHEA:16845]

Sub-pathway: succinate from succinyl-CoA (ligase route)
Step 1 of 1: succinate--CoA ligase (ADP-forming) (EC 6.2.1.5); succinate--CoA ligase (GDP-forming) (EC 6.2.1.4). Genes: sucC (C493_08016, L9X6T0), sucD (C493_08021, L9X7L0)
  succinate + ATP + CoA = succinyl-CoA + ADP + phosphate [RHEA:17661]
  GTP + succinate + CoA = succinyl-CoA + GDP + phosphate [RHEA:22120]
